DNA replication in Marinigracilibium pacificum

Class: Genetic information processing. Proteins placed by automatic annotation (unreviewed entries).

Member: ribonucleoside-diphosphate reductase (EC 1.17.4.1). Genes: HH304_15165 (A0A848J1R5)
  a 2'-deoxyribonucleoside 5'-diphosphate + [thioredoxin]-disulfide + H2O = a ribonucleoside 5'-diphosphate + [thioredoxin]-dithiol [RHEA:23252]
Other members. Genes: HH304_15170 (A0A848IZN1)
